Polypeptide chain elongation in Bipolaris oryzae ATCC 44560

Class: Protein biosynthesis. Proteins placed by automatic annotation (unreviewed entries).

Member. Genes: COCMIDRAFT_93149 (W6ZFP9)
  ATP + H2O = ADP + phosphate + H(+) [RHEA:13065]
Other members. Genes: MEF1 (COCMIDRAFT_89280, W6ZCL8)
